EMBL GEMs Nocardiopsis chromatogenes YIM 90109: Glycerophospholipid metabolism
Organism: Nocardiopsis chromatogenes YIM 90109
75 reactions and 23 genes.
The model file names no subsystems; reactions are grouped by the subsystem or pathway that their identifiers have in BiGG, VMH, KEGG or MetaCyc, so a group may be only a fragment of its pathway.

1. Acyl-(acyl carrier protein):phosphate acyltransferase (C12:0)
   Dodecanoyl-ACP (n-C12:0ACP) + H+ + Phosphate -> Acyl carrier protein + Dodecanoly-phosphate (n-C12:0)  (cytosol)
   Genes: WP_017622771.1

2. Acylphosphatase (C12:0)
   Dodecanoly-phosphate (n-C12:0) + H2O -> Dodecanoate (n-C12:0) + 2 H+ + Phosphate  (cytosol)
   Genes: WP_017626270.1

3. 2-acyl-glycerophospho-ethanolamine acyltransferase (n-C12:0)
   2-Acyl-sn-glycero-3-phosphoethanolamine (n-C12:0) + ATP + Dodecanoate (n-C12:0) -> AMP + Phosphatidylethanolamine (didodecanoyl, n-C12:0) + Diphosphate  (cytosol)
   Genes: WP_017625297.1

4. 2-acyl-glycerophospho-glycerol acyltransferase (n-C12:0)
   2-Acyl-sn-glycero-3-phosphoglycerol (n-C12:0) + ATP + Dodecanoate (n-C12:0) -> AMP + Phosphatidylglycerol (didodecanoyl, n-C12:0) + Diphosphate  (cytosol)
   Genes: WP_017625297.1

5. Acyl-(acyl carrier protein):phosphate acyltransferase (C14:0)
   H+ + Myristoyl-ACP (n-C14:0ACP) + Phosphate -> Acyl carrier protein + Tetradecanoyl-phosphate (n-C14:0)  (cytosol)
   Genes: WP_017622771.1

6. Acylphosphatase (C14:0)
   H2O + Tetradecanoyl-phosphate (n-C14:0) -> 2 H+ + Phosphate + Tetradecanoate (n-C14:0)  (cytosol)
   Genes: WP_017626270.1

7. 2-acyl-glycerophospho-ethanolamine acyltransferase (n-C14:0)
   2-Acyl-sn-glycero-3-phosphoethanolamine (n-C14:0) + ATP + Tetradecanoate (n-C14:0) -> AMP + Phosphatidylethanolamine (ditetradecanoyl, n-C14:0) + Diphosphate  (cytosol)
   Genes: WP_017625297.1

8. 2-acyl-glycerophospho-glycerol acyltransferase (n-C14:0)
   2-Acyl-sn-glycero-3-phosphoglycerol (n-C14:0) + ATP + Tetradecanoate (n-C14:0) -> AMP + Phosphatidylglycerol (ditetradecanoyl, n-C14:0) + Diphosphate  (cytosol)
   Genes: WP_017625297.1

9. Acyl-(acyl carrier protein):phosphate acyltransferase (C14:1)
   H+ + Phosphate + Cis-tetradec-7-enoyl-[acyl-carrier protein] (n-C14:1) -> Acyl carrier protein + Tetradecanoyl-phosphate (n-C14:1)  (cytosol)
   Genes: WP_017622771.1

10. Acylphosphatase (C14:1)
   H2O + Tetradecanoyl-phosphate (n-C14:1) -> 2 H+ + Phosphate + Tetradecenoate (n-C14:1)  (cytosol)
   Genes: WP_017626270.1

11. 2-acyl-glycerophospho-ethanolamine acyltransferase (n-C14:1)
   2-Acyl-sn-glycero-3-phosphoethanolamine (n-C14:1) + ATP + Tetradecenoate (n-C14:1) -> AMP + Phosphatidylethanolamine (ditetradec-7-enoyl, n-C14:1) + Diphosphate  (cytosol)
   Genes: WP_017625297.1

12. 2-acyl-glycerophospho-glycerol acyltransferase (n-C14:1)
   2-Acyl-sn-glycero-3-phosphoglycerol (n-C14:1) + ATP + Tetradecenoate (n-C14:1) -> AMP + Phosphatidylglycerol (ditetradec-7-enoyl, n-C14:1) + Diphosphate  (cytosol)
   Genes: WP_017625297.1

13. Acyl-(acyl carrier protein):phosphate acyltransferase (C16:0)
   H+ + Palmitoyl-ACP (n-C16:0ACP) + Phosphate -> Acyl carrier protein + Hexadecanoyl-phosphate (n-C16:0)  (cytosol)
   Genes: WP_017622771.1

14. Acyl-phosphate:glycerol-3-phosphate acyltransferase (C16:0)
   Glycerol 3-phosphate + Hexadecanoyl-phosphate (n-C16:0) -> 1-hexadecanoyl-sn-glycerol 3-phosphate + H+ + Phosphate  (cytosol)

15. 1-hexadecanoyl-sn-glycerol 3-phosphate O-acyltransferase (n-C16:0), EC 2.3.1.51
   1-hexadecanoyl-sn-glycerol 3-phosphate + Palmitoyl-ACP (n-C16:0ACP) -> Acyl carrier protein + 1,2-dihexadecanoyl-sn-glycerol 3-phosphate  (cytosol)
   Genes: WP_017622304.1 or WP_017624684.1 or WP_017625857.1

16. CDP-diacylglycerol synthetase (n-C16:0), EC 2.7.7.41
   CTP + H+ + 1,2-dihexadecanoyl-sn-glycerol 3-phosphate -> CDP-1,2-dihexadecanoylglycerol + Diphosphate  (cytosol)
   Genes: WP_017626242.1

17. CDPPT160
   CDP-1,2-dihexadecanoylglycerol + Myo-Inositol -> CMP + H+ + Phosphatidyl 1D myo inositol  (cytosol)
   Genes: WP_017625777.1

18. Phosphatidylglycerol synthase (n-C16:0), EC 2.7.8.5
   CDP-1,2-dihexadecanoylglycerol + Glycerol 3-phosphate -> CMP + H+ + Phosphatidylglycerophosphate (dihexadecanoyl, n-C16:0)  (cytosol)
   Genes: WP_017627469.1 or WP_040724790.1

19. Phosphatidylserine syntase (n-C16:0), EC 2.7.8.8
   CDP-1,2-dihexadecanoylglycerol + L-Serine -> CMP + H+ + Phosphatidylserine (dihexadecanoyl, n-C16:0)  (cytosol)

20. Phosphatidylserine decarboxylase (n-C16:0), EC 4.1.1.65
   H+ + Phosphatidylserine (dihexadecanoyl, n-C16:0) -> CO2 + Phosphatidylethanolamine (dihexadecanoyl, n-C16:0)  (cytosol)

21. Phosphatidate phosphatase (n-C16:0), EC 3.1.3.4
   H2O + 1,2-dihexadecanoyl-sn-glycerol 3-phosphate -> 1,2-Diacyl-sn-glycerol (dihexadecanoyl, n-C16:0) + Phosphate  (cytosol)
   Genes: WP_017626551.1

22. Diacylglycerol kinase (n-C16:0), EC 2.7.1.107
   1,2-Diacyl-sn-glycerol (dihexadecanoyl, n-C16:0) + ATP -> ADP + H+ + 1,2-dihexadecanoyl-sn-glycerol 3-phosphate  (cytosol)
   Genes: WP_017625438.1 or WP_017626507.1

23. Acylphosphatase (C16:0)
   H2O + Hexadecanoyl-phosphate (n-C16:0) -> 2 H+ + Hexadecanoate (n-C16:0) + Phosphate  (cytosol)
   Genes: WP_017626270.1

24. 2-acyl-glycerophospho-ethanolamine acyltransferase (n-C16:0), EC 2.3.1.40
   2-Acyl-sn-glycero-3-phosphoethanolamine (n-C16:0) + ATP + Hexadecanoate (n-C16:0) -> AMP + Phosphatidylethanolamine (dihexadecanoyl, n-C16:0) + Diphosphate  (cytosol)
   Genes: WP_017625297.1

25. 2-acyl-glycerophospho-glycerol acyltransferase (n-C16:0)
   2-Acyl-sn-glycero-3-phosphoglycerol (n-C16:0) + ATP + Hexadecanoate (n-C16:0) -> AMP + Phosphatidylglycerol (dihexadecanoyl, n-C16:0) + Diphosphate  (cytosol)
   Genes: WP_017625297.1

26. Acyl-(acyl carrier protein):phosphate acyltransferase (C16:1)
   H+ + Cis-hexadec-9-enoyl-[acyl-carrier protein] (n-C16:1) + Phosphate -> Acyl carrier protein + Hexadecanoyl-phosphate (n-C16:1)  (cytosol)
   Genes: WP_017622771.1

27. Acylphosphatase (C16:1)
   H2O + Hexadecanoyl-phosphate (n-C16:1) -> 2 H+ + Hexadecenoate (n-C16:1) + Phosphate  (cytosol)
   Genes: WP_017626270.1

28. 2-acyl-glycerophospho-ethanolamine acyltransferase (n-C16:1)
   2-Acyl-sn-glycero-3-phosphoethanolamine (n-C16:1) + ATP + Hexadecenoate (n-C16:1) -> AMP + Phosphatidylethanolamine (dihexadec-9enoyl, n-C16:1) + Diphosphate  (cytosol)
   Genes: WP_017625297.1

29. 2-acyl-glycerophospho-glycerol acyltransferase (n-C16:1)
   2-Acyl-sn-glycero-3-phosphoglycerol (n-C16:1) + ATP + Hexadecenoate (n-C16:1) -> AMP + Phosphatidylglycerol (dihexadec-9-enoyl, n-C16:1) + Diphosphate  (cytosol)
   Genes: WP_017625297.1

30. Acyl-(acyl carrier protein):phosphate acyltransferase (C18:0)
   H+ + Octadecanoyl-ACP (n-C18:0ACP) + Phosphate -> Acyl carrier protein + Octadecanoyl-phosphate (n-C18:0)  (cytosol)
   Genes: WP_017622771.1

31. Acyl-phosphate:glycerol-3-phosphate acyltransferase (C18:0)
   Glycerol 3-phosphate + Octadecanoyl-phosphate (n-C18:0) -> 1-octadecanoyl-sn-glycerol 3-phosphate + H+ + Phosphate  (cytosol)

32. 1-octadecanoyl-sn-glycerol 3-phosphate O-acyltransferase (n-C18:0), EC 2.3.1.51
   1-octadecanoyl-sn-glycerol 3-phosphate + Octadecanoyl-ACP (n-C18:0ACP) -> Acyl carrier protein + 1,2-dioctadecanoyl-sn-glycerol 3-phosphate  (cytosol)

33. CDP-diacylglycerol synthetase (n-C18:0), EC 2.7.7.41
   CTP + H+ + 1,2-dioctadecanoyl-sn-glycerol 3-phosphate -> CDP-1,2-dioctadecanoylglycerol + Diphosphate  (cytosol)

34. Phosphatidylserine syntase (n-C18:0), EC 2.7.8.8
   CDP-1,2-dioctadecanoylglycerol + L-Serine -> CMP + H+ + Phosphatidylserine (dioctadecanoyl, n-C18:0)  (cytosol)

35. Phosphatidylserine decarboxylase (n-C18:0), EC 4.1.1.65
   H+ + Phosphatidylserine (dioctadecanoyl, n-C18:0) -> CO2 + Phosphatidylethanolamine (dioctadecanoyl, n-C18:0)  (cytosol)

36. Acylphosphatase (C18:0)
   H2O + Octadecanoyl-phosphate (n-C18:0) -> 2 H+ + Octadecanoate (n-C18:0) + Phosphate  (cytosol)
   Genes: WP_017626270.1

37. 2-acyl-glycerophospho-ethanolamine acyltransferase (n-C18:0), EC 2.3.1.40
   2-Acyl-sn-glycero-3-phosphoethanolamine (n-C18:0) + ATP + Octadecanoate (n-C18:0) -> AMP + Phosphatidylethanolamine (dioctadecanoyl, n-C18:0) + Diphosphate  (cytosol)
   Genes: WP_017625297.1

38. 2-acyl-glycerophospho-glycerol acyltransferase (n-C18:0)
   2-Acyl-sn-glycero-3-phosphoglycerol (n-C18:0) + ATP + Octadecanoate (n-C18:0) -> AMP + Phosphatidylglycerol (dioctadecanoyl, n-C18:0) + Diphosphate  (cytosol)
   Genes: WP_017625297.1

39. Acyl-(acyl carrier protein):phosphate acyltransferase (C18:1)
   H+ + Cis-octadec-11-enoyl-[acyl-carrier protein] (n-C18:1) + Phosphate -> Acyl carrier protein + Octadecanoyl-phosphate (n-C18:1)  (cytosol)
   Genes: WP_017622771.1

40. Acylphosphatase (C18:1)
   H2O + Octadecanoyl-phosphate (n-C18:1) -> 2 H+ + Octadecenoate (n-C18:1) + Phosphate  (cytosol)
   Genes: WP_017626270.1

41. 2-acyl-glycerophospho-ethanolamine acyltransferase (n-C18:1)
   2-Acyl-sn-glycero-3-phosphoethanolamine (n-C18:1) + ATP + Octadecenoate (n-C18:1) -> AMP + Phosphatidylethanolamine (dioctadec-11-enoyl, n-C18:1) + Diphosphate  (cytosol)
   Genes: WP_017625297.1

42. 2-acyl-glycerophospho-glycerol acyltransferase (n-C18:1)
   2-Acyl-sn-glycero-3-phosphoglycerol (n-C18:1) + ATP + Octadecenoate (n-C18:1) -> AMP + Phosphatidylglycerol (dioctadec-11-enoyl, n-C18:1) + Diphosphate  (cytosol)
   Genes: WP_017625297.1

43. Aldose reductase (acetol)
   Acetol + H+ + Nicotinamide adenine dinucleotide - reduced -> (R)-Propane-1,2-diol + Nicotinamide adenine dinucleotide  (cytosol)

44. Diacylglycerol kinase (n-C12:0)
   1,2-Diacyl-sn-glycerol (didodecanoyl, n-C12:0) + ATP -> ADP + H+ + 1,2-didodecanoyl-sn-glycerol 3-phosphate  (cytosol)
   Genes: WP_017625438.1

45. Diacylglycerol kinase (n-C14:0)
   1,2-Diacyl-sn-glycerol (ditetradecanoyl, n-C14:0) + ATP -> ADP + H+ + 1,2-ditetradecanoyl-sn-glycerol 3-phosphate  (cytosol)
   Genes: WP_017625438.1

46. Diacylglycerol kinase (n-C16:1)
   1,2-Diacyl-sn-glycerol (dihexadec-9-enoyl, n-C16:1) + ATP -> ADP + H+ + 1,2-dihexadec-9-enoyl-sn-glycerol 3-phosphate  (cytosol)
   Genes: WP_017625438.1

47. Diacylglycerol kinase (n-C18:1)
   1,2-Diacyl-sn-glycerol (dioctadec-11-enoyl, n-C18:1) + ATP -> ADP + H+ + 1,2-dioctadec-11-enoyl-sn-glycerol 3-phosphate  (cytosol)
   Genes: WP_017625438.1

48. Glycerophosphodiester phosphodiesterase (Glycerophosphoethanolamine), EC 3.1.4.46
   Sn-Glycero-3-phosphoethanolamine + H2O -> Ethanolamine + Glycerol 3-phosphate + H+  (periplasm)
   Genes: WP_017625057.1

49. Glycerophosphodiester phosphodiesterase (Glycerophosphoserine), EC 3.1.4.46
   Glycerophosphoserine + H2O -> Glycerol 3-phosphate + H+ + L-Serine  (periplasm)
   Genes: WP_017625057.1

50. Glycerophosphodiester phosphodiesterase (Glycerophosphoglycerol), EC 3.1.4.46
   Glycerophosphoglycerol + H2O -> Glycerol + Glycerol 3-phosphate + H+  (periplasm)
   Genes: WP_017625057.1

51. Lysophospholipase L2 (2-acylglycerophosphoethanolamine, n-C16:0), EC 3.1.1.5
   2-Acyl-sn-glycero-3-phosphoethanolamine (n-C16:0) + H2O -> Sn-Glycero-3-phosphoethanolamine + H+ + Hexadecanoate (n-C16:0)  (cytosol)
   Genes: WP_017622056.1

52. Glycerophosphodiester phosphodiesterase (Glycerophosphoethanolamine), EC 3.1.4.46
   Sn-Glycero-3-phosphoethanolamine + H2O -> Ethanolamine + Glycerol 3-phosphate + H+  (cytosol)
   Genes: WP_017622751.1 or WP_017625419.1 or WP_017625997.1 or WP_026123162.1 or WP_083939398.1

53. Glycerol-3-phosphate dehydrogenase (NAD), EC 1.1.1.94
   Glycerol 3-phosphate + Nicotinamide adenine dinucleotide <-> Dihydroxyacetone phosphate + H+ + Nicotinamide adenine dinucleotide - reduced  (cytosol)
   Genes: WP_017623292.1 or WP_017625049.1 or WP_017625724.1

54. Lysophospholipase L2 (2-acylglycerophosphoethanolamine, n-C18:0), EC 3.1.1.5
   2-Acyl-sn-glycero-3-phosphoethanolamine (n-C18:0) + H2O -> Sn-Glycero-3-phosphoethanolamine + H+ + Octadecanoate (n-C18:0)  (cytosol)
   Genes: WP_017622056.1

55. Lysophospholipase L2 (2-acylglycerophosphoglycerol, n-C16:0)
   2-Acyl-sn-glycero-3-phosphoglycerol (n-C16:0) + H2O -> Glycerophosphoglycerol + H+ + Hexadecanoate (n-C16:0)  (cytosol)

56. Glycerophosphodiester phosphodiesterase (Glycerophosphoglycerol), EC 3.1.4.46
   Glycerophosphoglycerol + H2O -> Glycerol + Glycerol 3-phosphate + H+  (cytosol)
   Genes: WP_026123162.1 or WP_083939398.1

57. Phosphatidate phosphatase (periplasmic, n-C12:0)
   H2O + 1,2-didodecanoyl-sn-glycerol 3-phosphate -> 1,2-Diacyl-sn-glycerol (didodecanoyl, n-C12:0) + Phosphate  (periplasm)

58. Phosphatidate phosphatase (periplasmic, n-C14:0)
   H2O + 1,2-ditetradecanoyl-sn-glycerol 3-phosphate -> 1,2-Diacyl-sn-glycerol (ditetradecanoyl, n-C14:0) + Phosphate  (periplasm)

59. Phosphatidate phosphatase (periplasmic, n-C16:1)
   H2O + 1,2-dihexadec-9-enoyl-sn-glycerol 3-phosphate -> 1,2-Diacyl-sn-glycerol (dihexadec-9-enoyl, n-C16:1) + Phosphate  (periplasm)

60. Phosphatidate phosphatase (periplasmic, n-C18:1)
   H2O + 1,2-dioctadec-11-enoyl-sn-glycerol 3-phosphate -> 1,2-Diacyl-sn-glycerol (dioctadec-11-enoyl, n-C18:1) + Phosphate  (periplasm)

61. Phosphatidylglycerol phosphate phosphatase (periplasm, n-C16:0), EC 3.1.3.27
   H2O + Phosphatidylglycerophosphate (dihexadecanoyl, n-C16:0) -> Phosphatidylglycerol (dihexadecanoyl, n-C16:0) + Phosphate  (periplasm)

62. Phospholipase A1 (phosphatidylglycerol, n-C16:0) (periplasm)
   H2O + Phosphatidylglycerol (dihexadecanoyl, n-C16:0) -> 2-Acyl-sn-glycero-3-phosphoglycerol (n-C16:0) + H+ + Hexadecanoate (n-C16:0)  (periplasm)

63. Phospholipase A1 (phosphatidylethanolamine, n-C12:0) (periplasm)
   H2O + Phosphatidylethanolamine (didodecanoyl, n-C12:0) -> 2-Acyl-sn-glycero-3-phosphoethanolamine (n-C12:0) + Dodecanoate (n-C12:0) + H+  (periplasm)

64. Phospholipase A1 (phosphatidylethanolamine, n-C14:0) (periplasm)
   H2O + Phosphatidylethanolamine (ditetradecanoyl, n-C14:0) -> 2-Acyl-sn-glycero-3-phosphoethanolamine (n-C14:0) + H+ + Tetradecanoate (n-C14:0)  (periplasm)

65. Phospholipase A1 (phosphatidylethanolamine, n-C14:1) (periplasm)
   H2O + Phosphatidylethanolamine (ditetradec-7-enoyl, n-C14:1) -> 2-Acyl-sn-glycero-3-phosphoethanolamine (n-C14:1) + H+ + Tetradecenoate (n-C14:1)  (periplasm)

66. Phospholipase A1 (phosphatidylethanolamine, n-C16:0) (periplasm), EC 3.1.1.32
   H2O + Phosphatidylethanolamine (dihexadecanoyl, n-C16:0) -> 2-Acyl-sn-glycero-3-phosphoethanolamine (n-C16:0) + H+ + Hexadecanoate (n-C16:0)  (periplasm)

67. Phospholipase A1 (phosphatidylethanolamine, n-C16:1) (periplasm)
   H2O + Phosphatidylethanolamine (dihexadec-9enoyl, n-C16:1) -> 2-Acyl-sn-glycero-3-phosphoethanolamine (n-C16:1) + H+ + Hexadecenoate (n-C16:1)  (periplasm)

68. Phospholipase A1 (phosphatidylethanolamine, n-C18:0) (periplasm), EC 3.1.1.32
   H2O + Phosphatidylethanolamine (dioctadecanoyl, n-C18:0) -> 2-Acyl-sn-glycero-3-phosphoethanolamine (n-C18:0) + H+ + Octadecanoate (n-C18:0)  (periplasm)

69. Phospholipase A1 (phosphatidylethanolamine, n-C18:1) (periplasm)
   H2O + Phosphatidylethanolamine (dioctadec-11-enoyl, n-C18:1) -> 2-Acyl-sn-glycero-3-phosphoethanolamine (n-C18:1) + H+ + Octadecenoate (n-C18:1)  (periplasm)

70. Phospholipase A1 (phosphatidylglycerol, n-C12:0) (periplasm)
   H2O + Phosphatidylglycerol (didodecanoyl, n-C12:0) -> 2-Acyl-sn-glycero-3-phosphoglycerol (n-C12:0) + Dodecanoate (n-C12:0) + H+  (periplasm)

71. Phospholipase A1 (phosphatidylglycerol, n-C14:0) (periplasm)
   H2O + Phosphatidylglycerol (ditetradecanoyl, n-C14:0) -> 2-Acyl-sn-glycero-3-phosphoglycerol (n-C14:0) + H+ + Tetradecanoate (n-C14:0)  (periplasm)

72. Phospholipase A1 (phosphatidylglycerol, n-C14:1) (periplasm)
   H2O + Phosphatidylglycerol (ditetradec-7-enoyl, n-C14:1) -> 2-Acyl-sn-glycero-3-phosphoglycerol (n-C14:1) + H+ + Tetradecenoate (n-C14:1)  (periplasm)

73. Phospholipase A1 (phosphatidylglycerol, n-C16:1) (periplasm)
   H2O + Phosphatidylglycerol (dihexadec-9-enoyl, n-C16:1) -> 2-Acyl-sn-glycero-3-phosphoglycerol (n-C16:1) + H+ + Hexadecenoate (n-C16:1)  (periplasm)

74. Phospholipase A1 (phosphatidylglycerol, n-C18:0) (periplasm)
   H2O + Phosphatidylglycerol (dioctadecanoyl, n-C18:0) -> 2-Acyl-sn-glycero-3-phosphoglycerol (n-C18:0) + H+ + Octadecanoate (n-C18:0)  (periplasm)

75. Phospholipase A1 (phosphatidylglycerol, n-C18:1) (periplasm)
   H2O + Phosphatidylglycerol (dioctadec-11-enoyl, n-C18:1) -> 2-Acyl-sn-glycero-3-phosphoglycerol (n-C18:1) + H+ + Octadecenoate (n-C18:1)  (periplasm)

Genes: WP_017625297.1, WP_017622771.1, WP_017622304.1, WP_017624684.1, WP_017625857.1, WP_017626270.1, WP_017625777.1, WP_017625438.1, WP_017626507.1, WP_017626242.1, WP_017623292.1, WP_017625049.1, WP_017625724.1, WP_017622751.1, WP_017625419.1, WP_017625997.1, WP_026123162.1, WP_083939398.1, WP_017625057.1, WP_017622056.1, WP_017626551.1, WP_017627469.1, WP_040724790.1